Clusters of the STRING functional association network
Organism: Eubacterium ramulus

Structural constituent of ribosome: rpsO, CUM76028.1, rpsB, rpsD, rpsM, infA, CUN01219.1, rplO, rpmD, rplR, rplF, rpsH, rplE, rplX, rplN, rpsQ, rpmC, rplP, rpsC, rplV, rpsS, rplB, rplW, rplD, rplC, rpsJ, rplJ, rpsL, rpsG, rplM
Histidine biosynthesis: hisH1, hisF_1, hisZ, hisG, hisD, hisB, hisE
Structural constituent of ribosome: rpsO, CUM76028.1, rpsB, rpsD, rpsM, infA, rpmD, rplF, rpsH, rplE, rplX, rplN, rpsQ, rpmC, rplP, rpsC, rplV, rpsS, rplB, rplD, rpsJ, rpsL, rpsG
Small ribosomal subunit, and Structural constituent of ribosome: rpsO, CUM76028.1, rpsB, rpsD, rpsM, rpsH, rpsQ, rpsC, rpsS, rplD, rpsJ, rpsL, rpsG
Arginine metabolic process, and Diaminopimelate metabolic process: argH, artP_1, tcyB, artM_1, argB_1, lysA_2, dapB, dapA, dapL, dapF, CUN06584.1, argF, artM_2, glnP, artP_2, arcA, arcC1_1, arcC2, arcC1_2, argD, argB_2, argJ, ypeA_2, argC, argG
Arginine metabolic process, and Diaminopimelate metabolic process: argH, argB_1, lysA_2, dapB, dapA, dapL, dapF, CUN06584.1, argF, arcA, arcC1_1, arcC2, arcC1_2, argD, argB_2, argJ, ypeA_2, argC, argG
Arginine biosynthetic process, and Diaminopimelate metabolic process: argH, argB_1, lysA_2, dapB, dapA, dapL, dapF, CUN06584.1, argD, argB_2, argJ, ypeA_2, argC, argG
Arginine biosynthesis: argH, argD, argB_2, argJ, argC, argG
Diaminopimelate metabolic process: lysA_2, dapB, dapA, dapL, dapF, CUN06584.1
Carbamate kinase, and Ornithine metabolic process: argF, arcA, arcC1_1, arcC2, arcC1_2
Amino acid ABC transporter, permease protein, 3-TM domain, and ABC-type amino acid transport system, ATPase component, HisP-type: artP_1, tcyB, artM_1, artM_2, glnP, artP_2
Mixed, incl. Ribonucleoside monophosphate biosynthetic process, and Permease family: purH, cdd, CUM73366.1, CUM73454.1, xanQ, CUM73486.1, CUM73502.1, CUM73516.1, pyrC, pyrF, pyrK_1, pyrD, purC, purF, purB, udk, purL, apt, pyrI, pyrB, purA, pyrK_2, gltD_3, punA, mtaD, rnhA_1, CUM90870.1, pbuG, guaA, adk, gph_1, purD, purN, purM, purE_1, pyrE, guaB, pyrP, upp, deoD, udp, folD, fhs, carB, carA, CUN19226.1, glyA, CUN22716.1, lhyD, pcaB, xanP, CUN23529.1, dht, xpt
Ribonucleoside monophosphate biosynthetic process, and Permease family: purH, cdd, pyrC, pyrF, pyrK_1, pyrD, purC, purF, purB, udk, purL, apt, pyrI, pyrB, purA, pyrK_2, gltD_3, punA, mtaD, rnhA_1, CUM90870.1, pbuG, guaA, adk, gph_1, purD, purN, purM, purE_1, pyrE, guaB, pyrP, upp, deoD, udp, folD, fhs, carB, carA, CUN19226.1, glyA, CUN22716.1, lhyD, pcaB, xanP, CUN23529.1, dht, xpt
Ribonucleoside monophosphate biosynthetic process, and Permease family: purH, pyrC, pyrF, pyrK_1, pyrD, purC, purF, purB, purL, apt, pyrI, pyrB, purA, pyrK_2, gltD_3, pbuG, guaA, adk, gph_1, purD, purN, purM, purE_1, pyrE, guaB, pyrP, folD, fhs, carB, carA, CUN19226.1, glyA, lhyD, pcaB, xanP, CUN23529.1, dht, xpt
Purine nucleoside monophosphate biosynthetic process, and Tetrahydrofolate interconversion: purH, purC, purF, purB, purL, apt, purA, guaA, adk, purD, purN, purM, purE_1, guaB, folD, fhs, glyA, pcaB, xpt
De novo IMP biosynthetic process, and Tetrahydrofolate interconversion: purH, purC, purF, purL, purD, purN, purM, purE_1, folD, fhs, glyA, pcaB
De novo IMP biosynthetic process: purH, purF, purL, purD, purN, purM, purE_1
AMP metabolic process, and GMP biosynthesis: purB, apt, purA, guaA, guaB, xpt
De novo UMP biosynthetic process, and Allantoinase activity: pyrC, pyrF, pyrK_1, pyrD, pyrI, pyrB, pyrK_2, gltD_3, pyrE, pyrP, carB, carA, CUN19226.1, lhyD, CUN23529.1, dht
De novo UMP biosynthetic process: pyrC, pyrF, pyrK_1, pyrD, pyrI, pyrB, pyrE, carB, carA, lhyD
De novo UMP biosynthetic process: pyrF, pyrK_1, pyrD, pyrE, lhyD
De novo pyrimidine nucleobase biosynthetic process, and MGS-like domain: pyrC, pyrI, pyrB, carB, carA
Mixed, incl. Phosphorylase superfamily, and Deaminase activity: cdd, udk, punA, mtaD, rnhA_1, CUM90870.1, upp, deoD, udp, CUN22716.1
Nucleoside catabolic process, and UMP salvage: cdd, udk, upp, deoD, udp
Esterase-like, and Xanthine/uracil permease: CUM73454.1, xanQ, CUM73486.1, CUM73502.1, CUM73516.1
Citrate cycle (TCA cycle), and 4Fe-4S ferredoxin, iron-sulphur binding, conserved site: ldh_1, porA_1, porB, porA_2, porD, porC_1, CUM75284.1, nqo1, nqo2, hydA_1, CUM75764.1, gltD_1, ppdK, CUM78528.1, dmdA_2, aspC_1, ttdA_1, ttdB, fdhF, fdhD, CUM93927.1, CUM93949.1, porA_3, CUM93990.1, porC_2, ldh_2, dmsB_1, psrA, icd, CUN20471.1, pyrK_3, CUN20493.1, torD, dmsB_2, ddhA, hcp_2, pflA, pflB, ifcA, hydA_2, gltD_5, CUN21792.1, prpC1, maeB_3, ttdA_2, fumB, pckA, frdA, frdB
Citrate cycle (TCA cycle), and 4Fe-4S binding domain: ldh_1, porA_1, porB, porA_2, porD, porC_1, CUM75284.1, nqo1, nqo2, hydA_1, CUM75764.1, gltD_1, ppdK, CUM78528.1, dmdA_2, aspC_1, ttdA_1, ttdB, fdhF, fdhD, CUM93927.1, CUM93949.1, porA_3, CUM93990.1, porC_2, ldh_2, dmsB_1, psrA, icd, hcp_2, pflA, pflB, ifcA, hydA_2, gltD_5, CUN21792.1, prpC1, maeB_3, ttdA_2, fumB, pckA, frdA, frdB
4Fe-4S ferredoxin, iron-sulphur binding, conserved site, and Pyruvate: ldh_1, porA_1, porB, porA_2, porD, porC_1, CUM75284.1, nqo1, nqo2, hydA_1, CUM75764.1, gltD_1, ppdK, CUM78528.1, fdhF, fdhD, CUM93927.1, CUM93949.1, porA_3, CUM93990.1, porC_2, dmsB_1, psrA, hcp_2, hydA_2, gltD_5, pckA
Pyruvate, and Oxalate metabolic process: ldh_1, porA_1, porB, porA_2, porD, porC_1, ppdK, CUM93927.1, CUM93949.1, porA_3, CUM93990.1, porC_2, gltD_5, pckA
Nitrotoluene degradation, and 4Fe-4S dicluster domain: ldh_1, porB, porA_2, porD, porC_1, gltD_5
Pyruvate ferredoxin/flavodoxin oxidoreductase, and Oxalate metabolic process: porA_1, CUM93949.1, porA_3, CUM93990.1, porC_2
4Fe-4S binding domain, and Respirasome: CUM75284.1, nqo1, nqo2, hydA_1, CUM75764.1, gltD_1, CUM78528.1, fdhF, fdhD, dmsB_1, psrA, hydA_2
Thioredoxin-like [2Fe-2S] ferredoxin, and NADH:ubiquinone oxidoreductase, 75kDa subunit, conserved site: CUM75284.1, nqo1, nqo2, hydA_1, fdhF, hydA_2
Citrate cycle (TCA cycle), and L-lactate dehydrogenase: dmdA_2, aspC_1, ttdA_1, ttdB, ldh_2, icd, ifcA, CUN21792.1, prpC1, maeB_3, ttdA_2, fumB, frdA, frdB
Mixed, incl. Fumarase C-terminus, and Fumarate hydratase (Fumerase): ttdA_1, ttdB, ifcA, CUN21792.1, maeB_3, ttdA_2, fumB
Tricarboxylic acid cycle: dmdA_2, icd, prpC1, frdA, frdB
Mixed, incl. Large ribosomal subunit, and KOW (Kyprides, Ouzounis, Woese) motif.: infA, rpmD, rplF, rplE, rplX, rplN, rpmC, rplP, rplV, rplB
Mixed, incl. Peptide binding, and 4Fe-4S dicluster domain: pyrK_3, CUN20493.1, torD, dmsB_2, ddhA
Large ribosomal subunit, and KOW (Kyprides, Ouzounis, Woese) motif.: infA, rpmD, rplF, rplX, rplV
Mixed, incl. Pyridine nucleotide-disulphide oxidoreductase, and Glutamate-ammonia ligase activity: ppnK, proB, prs, gdhA, cobB_1, CUM87342.1, gltB, gltD_2, glnA_1, CUN06052.1, glnA_2, proA, CUN25748.1, nadE
